A KEGG organism pathway
Organism: Paracrocinitomix mangrovi (Prokaryotes > Bacteria > Bacteroidota > Paracrocinitomix)
The steps and any description are KEGG's general ones. This genome's genes are matched to them by orthology.

Reactions:
- 2,5-Dioxopentanoate => 2-Oxoglutarate. 2,5-Dioxopentanoate + NADP+ + H2O <=> 2-Oxoglutarate + NADPH + H+ (R00264, EC 1.2.1.26). Catalysed by 2,5-dioxopentanoate dehydrogenase: K6119_01945.
- L-Alanine <=> D-Alanine (R00401, EC 5.1.1.1). Catalysed by alanine racemase: alr (K6119_16850); Alr-MurF fusion protein: alr (K6119_13465).
- D-Alanine => D-Alanyl-D-alanine. ATP + 2 D-Alanine <=> ADP + Orthophosphate + D-Alanyl-D-alanine (R01150, EC 6.3.2.4). Catalysed by D-alanine-D-alanine ligase: K6119_08330.
- D-Glutamine => D-Glutamate. D-Glutamine + H2O <=> D-Glutamate + Ammonia (R01579, EC 3.5.1.2). Catalysed by phosphoribosylformylglycinamidine synthase subunit PurQ / glutaminase: purQ (K6119_09170).
- D-Glutamate => UDP-N-acetylmuramoyl-L-alanyl-D-glutamate. ATP + UDP-N-acetylmuramoyl-L-alanine + D-Glutamate <=> ADP + Orthophosphate + UDP-N-acetylmuramoyl-L-alanyl-D-glutamate (R02783, EC 6.3.2.9). Catalysed by UDP-N-acetylmuramoylalanine--D-glutamate ligase: murD (K6119_07450).
- N-Acetyl-D-glutamate <=> N-Acetyl-L-glutamate (R13097, EC 5.1.1.25). Catalysed by L-Ala-D/L-Glu epimerase / N-acetyl-D-glutamate racemase: K6119_17755.
- L-Glutamate <=> D-Glutamate (R00260, EC 5.1.1.3). Catalysed by glutamate racemase: murI (K6119_08655).
- L-Ornithine <=> D-Ornithine (R00672, EC 5.1.1.12). Catalysed by ornithine racemase: K6119_16855.
- LL-2,6-Diaminoheptanedioate <=> meso-2,6-Diaminoheptanedioate (R02735, EC 5.1.1.7). Catalysed by diaminopimelate epimerase: K6119_19170.
- meso-2,6-Diaminoheptanedioate => L-Lysine. meso-2,6-Diaminoheptanedioate <=> L-Lysine + CO2 (R00451, EC 4.1.1.20). Catalysed by diaminopimelate decarboxylase: lysA (K6119_16925).

Compounds on the reference map, across all species:
Pyruvate; L-Glutamate; 2-Oxoglutarate; Oxaloacetate; Glycine; L-Alanine; L-Lysine; L-Aspartate; L-Arginine; L-Glutamine; L-Serine; L-Methionine; L-Ornithine; L-Phenylalanine; Acetaldehyde; L-Cysteine; D-Alanine; Putrescine; L-Histidine; L-Proline; Phenylpyruvate; L-Threonine; D-Glutamate; D-Aspartate; 5-Aminopentanoate; 2,5-Dioxopentanoate; D-Ornithine; N-Acetyl-L-glutamate; LL-2,6-Diaminoheptanedioate; meso-2,6-Diaminoheptanedioate; UDP-N-acetylmuramoyl-L-alanyl-D-glutamate; D-Lysine; D-Serine; D-Proline; D-Arginine; D-Cysteine; D-Glutamine; D-Threonine; D-Methionine; D-Alanyl-D-alanine; 5-Amino-2-oxopentanoic acid; Hydroxyproline; 4-Methylthio-2-oxobutanoic acid; Bacitracin; Cadaverine; D-Lombricine; 5-Oxo-D-proline; D-Phenylalanine; N-Phospho-D-lombricine; 6-Amino-2-oxohexanoate; 2-Amino-4-oxopentanoic acid; cis-4-Hydroxy-D-proline; 1-Pyrroline-2-carboxylate; 5-Guanidino-2-oxopentanoate; 5-D-Glutamyl-D-glutamyl-peptide; (2R,4S)-2,4-Diaminopentanoate; O-D-Alanyl-poly(ribitol phosphate); 1-Pyrroline-4-hydroxy-2-carboxylate; D-Alanyl-alanyl-poly(glycerolphosphate); (2R,5S)-2,5-Diaminohexanoate; N-Acetyl-D-phenylalanine; 2-Amino-5-oxohexanoate; Linatine; 2-Oxo-4-hydroxy-5-aminovalerate; Pyrrole-2-carboxylate; D-Histidine; Staphylopine; (2S)-2-Amino-4-{[(1R)-1-carboxy-2-(1H-imidazol-4-yl)ethyl]amino}butanoate; N-Acetyl-D-glutamate

The pathway described above: D-Amino acid metabolism - Paracrocinitomix mangrovi
KEGG pathway crm00470
Class: Metabolism > Metabolism of other amino acids

Related pathways:
- Glycolysis / Gluconeogenesis; Citrate cycle (TCA cycle); Alanine, aspartate and glutamate metabolism; Glycine, serine and threonine metabolism; Cysteine and methionine metabolism; Lysine biosynthesis; Lysine degradation; Arginine and proline metabolism; Histidine metabolism; Phenylalanine metabolism; Peptidoglycan biosynthesis; Pyruvate metabolism
